Pathway: Arginine biosynthesis - Pyrus communis (pear)
KEGG pathway pcox00220
Organism: Pyrus communis (pear) (Eukaryotes > Plants > Eudicots > Rose family)
The steps and any description are KEGG's general ones. This genome's genes are matched to them by orthology.
Only part of this genome's gene assignments is listed here.
Class: Metabolism > Amino acid metabolism

[Reactions]
* N-Acetyl-L-glutamate => N-Acetyl-L-glutamate 5-phosphate. ATP + N-Acetyl-L-glutamate <=> ADP + N-Acetyl-L-glutamate 5-phosphate (R02649, EC 2.7.2.8). Catalysed by acetylglutamate kinase: NAGK (137718269).
* N-Acetyl-L-glutamate 5-semialdehyde => N-Acetylornithine. N-Acetylornithine + 2-Oxoglutarate <=> N-Acetyl-L-glutamate 5-semialdehyde + L-Glutamate (R02283, EC 2.6.1.11). Catalysed by acetylornithine aminotransferase: 137725817, 137728031.
* Ammonia => L-Glutamine. ATP + L-Glutamate + Ammonia <=> ADP + Orthophosphate + L-Glutamine (R00253, EC 6.3.1.2). Catalysed by glutamine synthetase: 137712882, 137739038.
* L-Glutamine => Carbamoyl phosphate. 2 ATP + L-Glutamine + HCO3- + H2O <=> 2 ADP + Orthophosphate + L-Glutamate + Carbamoyl phosphate (R00575, EC 6.3.5.5). Catalysed by carbamoyl-phosphate synthase small subunit: 137742693.
* Carbamoyl phosphate => L-Citrulline. Carbamoyl phosphate + L-Ornithine <=> Orthophosphate + L-Citrulline (R01398, EC 2.1.3.3). Catalysed by ornithine carbamoyltransferase: 137710187.
* L-Glutamine => Ammonia. L-Glutamine + H2O <=> L-Glutamate + Ammonia (R00256, EC 6.3.5.5). Catalysed by carbamoyl-phosphate synthase small subunit: 137742693.
* Urea => Ammonia + HCO3-. Urea + 2 H2O <=> HCO3- + 2 Ammonia (R13420, EC 3.5.1.5). Catalysed by urease: 137736884.
* 2-Oxoglutarate => L-Glutamate. L-Alanine + 2-Oxoglutarate <=> Pyruvate + L-Glutamate (R00258, EC 2.6.1.2). Catalysed by alanine transaminase: ALAAT2 (137739135).
* 2-Oxoglutarate => L-Glutamate. L-Aspartate + 2-Oxoglutarate <=> Oxaloacetate + L-Glutamate (R00355, EC 2.6.1.1). Catalysed by aspartate aminotransferase, chloroplastic: ASP5 (137717455); aspartate aminotransferase, mitochondrial: 137707501.

[Modules complete in this genome]
* Ornithine biosynthesis, glutamate => ornithine (M00028)
